GDP-L-fucose biosynthesis via de novo pathway in Methylomonas lenta

Class: Nucleotide-sugar biosynthesis. Proteins placed by automatic annotation (unreviewed entries).

Sub-pathway: GDP-L-fucose from GDP-alpha-D-mannose
Step 2 of 2: GDP-L-fucose synthase (EC 1.1.1.271). Genes: fcl (A1359_18650, A0A177MXP6)
  GDP-beta-L-fucose + NADP(+) = GDP-4-dehydro-alpha-D-rhamnose + NADPH + H(+) [RHEA:18885]
